Organism: Aegilops tauschii
Source: MapMan bin assignment (PLAZA 5.0)

Genes assigned to this bin (30):
AET1Gv20951000, AET1Gv20951400, AET2Gv20306700, AET2Gv20568400, AET2Gv20646800, AET3Gv20231000, AET3Gv20279300, AET3Gv20376100, AET3Gv20596300, AET3Gv21026300, AET3Gv21026900, AET3Gv21027500, AET3Gv21027900, AET3Gv21028500, AET3Gv21029200, AET5Gv20136300, AET5Gv20136400, AET5Gv20136600, AET5Gv20137300, AET5Gv20137400, AET5Gv20264400, AET5Gv20264900, AET5Gv20265900, AET5Gv20266000, AET5Gv20266500,
AET5Gv20266600, AET6Gv20624900, AET7Gv20726400, AET7Gv21094900, AET7Gv21203100

MapMan bin: Protein modification > S-glutathionylation > glutaredoxin
Identifier: 18.8.1
Parent bin: Protein modification > S-glutathionylation
